One subsystem of EMBL GEMs Paenibacillus pinihumi DSM 23905 JCM 16419, a genome-scale metabolic model of Paenibacillus pinihumi DSM 23905 JCM 16419: 5 reactions and 4 genes.
The model file names no subsystems; reactions are grouped by the subsystem or pathway that their identifiers have in BiGG, VMH, KEGG or MetaCyc, so a group may be only a fragment of its pathway.

- FADH2 + O2 + 4-Hydroxyphenylacetate => FAD + H2O + 3-4-Dihydroxyphenylacetate in the cytosol. 4 hydroxyphenylacetate 3 monooxygenase FADH2 (EC 1.14.14.9), encoded by WP_028561091.1.
- O2 + 3-4-Dihydroxyphenylacetate => H+ + 2-Hydroxy-5-carboxymethylmuconate-Semialdehyde in the cytosol. 3 4 dihydroxyphenylacetate 2 3 dioxygenase (EC 1.13.11.15), no gene assigned.
- H+ + 5-Carboxy-2-oxohept-3-enedioate => CO2 + 2-Hydroxyhepta-2-4-dienedioate in the cytosol. 5 carboxy 2 oxohept 3 enedioate decarboxylation, encoded by WP_028562137.1.
- H2O + 2-Hydroxyhepta-2-4-dienedioate => 4-Hydroxy-2-ketopimelate in the cytosol. 2hh24dd hydratase, encoded by WP_028562919.1.
- 4-Hydroxy-2-ketopimelate => Pyruvate + Succinic semialdehyde in the cytosol. 4h2kpi Lyase (EC 4.1.2.52), encoded by WP_028562917.1.

Subsystem: 4 hydroxyphenylacetate catabolism